Gut microbiome atlas model msp_1381: Streptomycin biosynthesis
Organism: Agathobaculum sp. Marseille-P4005 (metagenomic species pangenome msp_1381)
3 reactions.
The model file names no subsystems; reactions are grouped by the subsystem or pathway that their identifiers have in BiGG, VMH, KEGG or MetaCyc, so a group may be only a fragment of its pathway.

1. ATP:D-glucose 6-phosphotransferase (rxn00216), EC 2.7.1.1, 2.7.1.2
   ATP + D-Glucose -> ADP + D-glucose-6-phosphate  (cytosol)

2. myo-Inositol:NAD+ 2-oxidoreductase (rxn00879), EC 1.1.1.18
   NADH + H+ + 2-Inosose -> NAD + L-Inositol  (cytosol)

3. 1D-myo-Inositol 3-phosphate phosphahydrolase (rxn00883), EC 3.1.3.25
   H2O + Inositol 3-phosphate -> Phosphate + H+ + L-Inositol  (cytosol)